Protoporphyrin-IX biosynthesis in Thermosulfuriphilus ammonigenes

Class: Porphyrin-containing compound metabolism. Proteins placed by automatic annotation (unreviewed entries).

Sub-pathway: 5-aminolevulinate from L-glutamyl-tRNA(Glu)
Step 1 of 2: glutamyl-tRNA reductase (EC 1.2.1.70). Genes: hemA (G4V39_09055, A0A6G7PXU5)
  (S)-4-amino-5-oxopentanoate + tRNA(Glu) + NADP(+) = L-glutamyl-tRNA(Glu) + NADPH + H(+) [RHEA:12344]
Step 2 of 2: glutamate-1-semialdehyde 2,1-aminomutase (EC 5.4.3.8). Genes: hemL (G4V39_06010, A0A6G7PVY1)
  (S)-4-amino-5-oxopentanoate = 5-aminolevulinate [RHEA:14265]

Sub-pathway: coproporphyrinogen-III from 5-aminolevulinate
Step 1 of 4: porphobilinogen synthase (EC 4.2.1.24). Genes: hemB (G4V39_06180, A0A6G7PW09)
  2 5-aminolevulinate = porphobilinogen + 2 H2O + H(+) [RHEA:24064]
